Organism: Anaerobranca gottschalkii DSM 13577. Proteins placed by automatic annotation (unreviewed entries).

Sub-pathway: glycine from L-serine
Step 1 of 1: glycine hydroxymethyltransferase (EC 2.1.2.1). Genes: glyA (SAMN03080614_10578, A0A1I0C3V3)
  (6R)-5,10-methylene-5,6,7,8-tetrahydrofolate + glycine + H2O = (6S)-5,6,7,8-tetrahydrofolate + L-serine [RHEA:15481]

Pathway: glycine biosynthesis (amino-acid biosynthesis) in Anaerobranca gottschalkii DSM 13577.
